A KEGG organism pathway
Organism: Marinomonas mediterranea (Prokaryotes > Bacteria > other Gammaproteobacteria > Marinomonas)
Genes are placed on KEGG's reference pathway by orthology. The organism may not use every step.
Only part of this genome's gene assignments is listed here.

Reaction sequence 1 (genes listed for only part of it):
1) Palmitoyl-CoA => trans-Hexadec-2-enoyl-CoA. Reaction R01279.
2) trans-Hexadec-2-enoyl-CoA <=> (S)-3-Hydroxyhexadecanoyl-CoA. (S)-3-Hydroxyhexadecanoyl-CoA <=> trans-Hexadec-2-enoyl-CoA + H2O (R04738, EC 4.2.1.17). Catalysed by 3-hydroxyacyl-CoA dehydrogenase / enoyl-CoA hydratase / 3-hydroxybutyryl-CoA epimerase / enoyl-CoA isomerase: Marme_2899.
3) (S)-3-Hydroxyhexadecanoyl-CoA <=> 3-Oxopalmitoyl-CoA. (S)-3-Hydroxyhexadecanoyl-CoA + NAD+ <=> 3-Oxopalmitoyl-CoA + NADH + H+ (R04737, EC 1.1.1.35). Catalysed by 3-hydroxyacyl-CoA dehydrogenase / enoyl-CoA hydratase / 3-hydroxybutyryl-CoA epimerase / enoyl-CoA isomerase: Marme_2899.
4) 3-Oxopalmitoyl-CoA <=> Tetradecanoyl-CoA + Acetyl-CoA. Tetradecanoyl-CoA + Acetyl-CoA <=> CoA + 3-Oxopalmitoyl-CoA (R03991, EC 2.3.1.16). Catalysed by acetyl-CoA acyltransferase: Marme_2898.
5) Tetradecanoyl-CoA => trans-Tetradec-2-enoyl-CoA. Reaction R03990.
6) trans-Tetradec-2-enoyl-CoA <=> (S)-3-Hydroxytetradecanoyl-CoA. (S)-3-Hydroxytetradecanoyl-CoA <=> trans-Tetradec-2-enoyl-CoA + H2O (R04740, EC 4.2.1.17). Catalysed by 3-hydroxyacyl-CoA dehydrogenase / enoyl-CoA hydratase / 3-hydroxybutyryl-CoA epimerase / enoyl-CoA isomerase: Marme_2899.
7) (S)-3-Hydroxytetradecanoyl-CoA <=> 3-Oxotetradecanoyl-CoA. (S)-3-Hydroxytetradecanoyl-CoA + NAD+ <=> 3-Oxotetradecanoyl-CoA + NADH (R04739, EC 1.1.1.35). Catalysed by 3-hydroxyacyl-CoA dehydrogenase / enoyl-CoA hydratase / 3-hydroxybutyryl-CoA epimerase / enoyl-CoA isomerase: Marme_2899.
8) 3-Oxotetradecanoyl-CoA <=> Lauroyl-CoA + Acetyl-CoA. Lauroyl-CoA + Acetyl-CoA <=> CoA + 3-Oxotetradecanoyl-CoA (R03858, EC 2.3.1.16). Catalysed by acetyl-CoA acyltransferase: Marme_2898.
9) Lauroyl-CoA => 2-trans-Dodecenoyl-CoA. Reaction R03857.
10) 2-trans-Dodecenoyl-CoA <=> (S)-3-Hydroxydodecanoyl-CoA. (S)-3-Hydroxydodecanoyl-CoA <=> 2-trans-Dodecenoyl-CoA + H2O (R04170, EC 4.2.1.17). Catalysed by 3-hydroxyacyl-CoA dehydrogenase / enoyl-CoA hydratase / 3-hydroxybutyryl-CoA epimerase / enoyl-CoA isomerase: Marme_2899.
11) (S)-3-Hydroxydodecanoyl-CoA <=> 3-Oxododecanoyl-CoA. (S)-3-Hydroxydodecanoyl-CoA + NAD+ <=> 3-Oxododecanoyl-CoA + NADH + H+ (R04741, EC 1.1.1.35). Catalysed by 3-hydroxyacyl-CoA dehydrogenase / enoyl-CoA hydratase / 3-hydroxybutyryl-CoA epimerase / enoyl-CoA isomerase: Marme_2899.
12) 3-Oxododecanoyl-CoA <=> Decanoyl-CoA + Acetyl-CoA. Decanoyl-CoA + Acetyl-CoA <=> CoA + 3-Oxododecanoyl-CoA (R04742, EC 2.3.1.16). Catalysed by acetyl-CoA acyltransferase: Marme_2898.
13) Decanoyl-CoA => trans-Dec-2-enoyl-CoA. Reaction R04754.
14) trans-Dec-2-enoyl-CoA <=> (S)-Hydroxydecanoyl-CoA. (S)-Hydroxydecanoyl-CoA <=> trans-Dec-2-enoyl-CoA + H2O (R04744, EC 4.2.1.17). Catalysed by 3-hydroxyacyl-CoA dehydrogenase / enoyl-CoA hydratase / 3-hydroxybutyryl-CoA epimerase / enoyl-CoA isomerase: Marme_2899.
15) (S)-Hydroxydecanoyl-CoA <=> 3-Oxodecanoyl-CoA. Reaction R04743.
16) 3-Oxodecanoyl-CoA <=> Octanoyl-CoA + Acetyl-CoA. Octanoyl-CoA + Acetyl-CoA <=> CoA + 3-Oxodecanoyl-CoA (R03778, EC 2.3.1.16). Catalysed by acetyl-CoA acyltransferase: Marme_2898.
17) Octanoyl-CoA => trans-Oct-2-enoyl-CoA. Reaction R03777.
18) trans-Oct-2-enoyl-CoA <=> (S)-3-Hydroxyoctanoyl-CoA. (S)-3-Hydroxyoctanoyl-CoA <=> trans-Oct-2-enoyl-CoA + H2O (R04746, EC 4.2.1.17). Catalysed by 3-hydroxyacyl-CoA dehydrogenase / enoyl-CoA hydratase / 3-hydroxybutyryl-CoA epimerase / enoyl-CoA isomerase: Marme_2899.
19) (S)-3-Hydroxyoctanoyl-CoA <=> 3-Oxooctanoyl-CoA. (S)-3-Hydroxyoctanoyl-CoA + NAD+ <=> 3-Oxooctanoyl-CoA + NADH + H+ (R04745, EC 1.1.1.35). Catalysed by 3-hydroxyacyl-CoA dehydrogenase / enoyl-CoA hydratase / 3-hydroxybutyryl-CoA epimerase / enoyl-CoA isomerase: Marme_2899.
20) 3-Oxooctanoyl-CoA <=> Hexanoyl-CoA + Acetyl-CoA. Hexanoyl-CoA + Acetyl-CoA <=> CoA + 3-Oxooctanoyl-CoA (R04747, EC 2.3.1.16). Catalysed by acetyl-CoA acyltransferase: Marme_2898.
21) Hexanoyl-CoA => trans-Hex-2-enoyl-CoA. Reaction R04751.
22) trans-Hex-2-enoyl-CoA <=> (S)-Hydroxyhexanoyl-CoA. (S)-Hydroxyhexanoyl-CoA <=> trans-Hex-2-enoyl-CoA + H2O (R04749, EC 4.2.1.17). Catalysed by 3-hydroxyacyl-CoA dehydrogenase / enoyl-CoA hydratase / 3-hydroxybutyryl-CoA epimerase / enoyl-CoA isomerase: Marme_2899.
23) (S)-Hydroxyhexanoyl-CoA <=> 3-Oxohexanoyl-CoA. (S)-Hydroxyhexanoyl-CoA + NAD+ <=> 3-Oxohexanoyl-CoA + NADH + H+ (R04748, EC 1.1.1.35). Catalysed by 3-hydroxyacyl-CoA dehydrogenase / enoyl-CoA hydratase / 3-hydroxybutyryl-CoA epimerase / enoyl-CoA isomerase: Marme_2899.
24) 3-Oxohexanoyl-CoA <=> Butanoyl-CoA + Acetyl-CoA. Acetyl-CoA + Butanoyl-CoA <=> CoA + 3-Oxohexanoyl-CoA (R01177, EC 2.3.1.16, 2.3.1.9). Catalysed by acetyl-CoA C-acetyltransferase: Marme_0433, Marme_2604; acetyl-CoA acyltransferase: Marme_2898.
25) Butanoyl-CoA => Crotonoyl-CoA. Reaction R01175.
26) Crotonoyl-CoA <=> (S)-3-Hydroxybutanoyl-CoA. (S)-3-Hydroxybutanoyl-CoA <=> Crotonoyl-CoA + H2O (R03026, EC 4.2.1.17). Catalysed by 3-hydroxyacyl-CoA dehydrogenase / enoyl-CoA hydratase / 3-hydroxybutyryl-CoA epimerase / enoyl-CoA isomerase: Marme_2899.
27) (S)-3-Hydroxybutanoyl-CoA <=> Acetoacetyl-CoA. (S)-3-Hydroxybutanoyl-CoA + NAD+ <=> Acetoacetyl-CoA + NADH + H+ (R01975, EC 1.1.1.35). Catalysed by 3-hydroxyacyl-CoA dehydrogenase / enoyl-CoA hydratase / 3-hydroxybutyryl-CoA epimerase / enoyl-CoA isomerase: Marme_2899.
28) Acetoacetyl-CoA <=> Acetyl-CoA. 2 Acetyl-CoA <=> CoA + Acetoacetyl-CoA (R00238, EC 2.3.1.16, 2.3.1.9). Catalysed by acetyl-CoA C-acetyltransferase: Marme_0433, Marme_2604; acetyl-CoA acyltransferase: Marme_2898.

Further reactions:
Hexadecanoic acid <=> Palmitoyl-CoA. ATP + Hexadecanoic acid + CoA <=> AMP + Palmitoyl-CoA + Diphosphate (R01280, EC 6.2.1.3). Catalysed by long-chain-fatty-acid---CoA ligase: Marme_2203, Marme_2905, Marme_3841.
(S)-3-Hydroxybutanoyl-CoA <=> (R)-3-Hydroxybutanoyl-CoA (R03276, EC 5.1.2.3). Catalysed by 3-hydroxyacyl-CoA dehydrogenase / enoyl-CoA hydratase / 3-hydroxybutyryl-CoA epimerase / enoyl-CoA isomerase: Marme_2899.
cis,cis-3,6-Dodecadienoyl-CoA <=> trans,cis-Lauro-2,6-dienoyl-CoA (R04756, EC 5.3.3.8). Catalysed by 3-hydroxyacyl-CoA dehydrogenase / enoyl-CoA hydratase / 3-hydroxybutyryl-CoA epimerase / enoyl-CoA isomerase: Marme_2899.
Primary alcohol <=> Aldehyde. Primary alcohol + NAD+ <=> Aldehyde + NADH + H+ (R00623, EC 1.1.1.1). Catalysed by alcohol dehydrogenase: Marme_3462; S-(hydroxymethyl)glutathione dehydrogenase / alcohol dehydrogenase: Marme_3396; alcohol dehydrogenase, propanol-preferring: Marme_1200.
Aldehyde <=> Fatty acid. Aldehyde + NAD+ + H2O <=> Fatty acid + NADH + H+ (R00631, EC 1.2.1.3). Catalysed by aldehyde dehydrogenase (NAD+): Marme_0939, Marme_2465.

This pathway is Fatty acid degradation - Marinomonas mediterranea.
KEGG pathway mme00071
Class: Metabolism > Lipid metabolism

Modules complete in this genome:
beta-Oxidation, acyl-CoA synthesis (M00086)
